Signaling pathways regulating pluripotency of stem cells - Rhinolophus ferrumequinum (greater horseshoe bat)
KEGG pathway rfq04550
Organism: Rhinolophus ferrumequinum (greater horseshoe bat) (Eukaryotes > Animals > Mammals > Chiroptera)
Genes are placed on KEGG's reference pathway by orthology. The organism may not use every step.
Class: Cellular Processes > Cellular community - eukaryotes

Pluripotent stem cells (PSCs) are basic cells with an indefinite self-renewal capacity and the potential to generate all the cell types of the three germinal layers. The types of PSCs known to date include embryonic stem (ES) and induced pluripotent stem (iPS) cells. ES cells are derived from the inner cell mass (ICM) of blastocyst-stage embryos. iPS cells are generated by reprogramming somatic cells back to pluripotent state with defined reprogramming factors, Oct4, Sox2, Klf4 and c-Myc (also known as Yamanaka factors). PSCs including ES cells and iPS cells are categorized into two groups by their morphology, gene expression profile and external signal dependence. Conventional mouse-type ES/iPS cells are called 'naive state' cells. They are mainly maintained under the control of LIF and BMP signaling. On the other hand, human-type ES/iPS cells, which are in need of Activin and FGF signaling, are termed 'primed state'. However, these signaling pathways converge towards the activation of a core transcriptional network that is similar in both groups and involves OCt4, Nanog and Sox2. The three transcription factors and their downstream target genes coordinately promote self-renewal and pluripotency.

Interactions and regulation (reference wiring, genes placed by orthology)
* Key: -> activation, -| inhibition, => induced expression, =| repressed expression, --- binding, -+- dissociation, ..> indirect effect, -/- lost interaction, ... state change.
* LIF -> LIFR/IL6ST
* LIFR/IL6ST -> JAK1/JAK2/JAK3; GRB2; PIK3CD group (PIK3CD, PIK3CA, PIK3CB, PIK3R1, PIK3R3, PIK3R2)
* PIK3CD group -> AKT3/AKT1/AKT2 (indirect effect)
* GRB2 -> MAP2K1/MAP2K2 (indirect effect)
* MAP2K1/MAP2K2 -> MAPK1 (phosphorylation)
* MAPK1 -| TBX3
* TBX3 => NANOG/117032836 [NANOG]
* JAK1/JAK2/JAK3 -> STAT3
* STAT3 => KLF4; MYC
* KLF4 => SOX2
* SOX2 => NANOG/117032836 [NANOG]
* INHBA group (INHBA, INHBB, INHBC, INHBE) -> ACVR1B group (ACVR1B, ACVR1C, ACVR2A, ACVR2B)
* ACVR1B group -> SMAD2/SMAD3
* NODAL -> ACVR1B group
* BMP4 -> BMPR1A group (BMPR1A, BMPR1B, ACVR1, BMPR2)
* BMPR1A group -> SMAD1/SMAD5/SMAD9
* BMPR1A group -| MAPK1; MAPK14 group (MAPK14, MAPK13, MAPK11, MAPK12) (indirect effect)
* SMAD1/SMAD5/SMAD9 => DUSP9; ID1 group (ID1, ID2, ID3, ID4, 117016937 [ID2])
* SMAD1/SMAD5/SMAD9 --- SMAD4
* DUSP9 -| MAPK1
* WNT1 group (WNT1, WNT2B, WNT2, WNT3, WNT3A, WNT4, WNT5B, WNT5A, WNT6, WNT7B, WNT7A, WNT8A, WNT8B, WNT9B, WNT9A, WNT10A, WNT10B, WNT11, WNT16) -> FZD2 group (FZD2, FZD3, FZD4, FZD8, FZD5, FZD6, FZD1, FZD7, FZD10, FZD9)
* FZD2 group -> DVL2/DVL1/DVL3
* DVL2/DVL1/DVL3 -| GSK3B
* GSK3B -| CTNNB1 (phosphorylation)
* CTNNB1 -| TCF3
* TCF3 =| ESRRB
* the complex of APC/APC2 + AXIN1/AXIN2 + CTNNB1 -> TCF7
* SMAD2/SMAD3 --- SMAD4
* FGF2 -> FGFR1 group (FGFR1, FGFR2, FGFR3, FGFR4)
* FGFR1 group -> HRAS group (HRAS, KRAS, NRAS, 117013636 [HRAS]); PIK3CD group
* HRAS group -> RAF1
* RAF1 -> MAP2K1/MAP2K2 (phosphorylation)
* IGF1 -> IGF1R
* IGF1R -> PIK3CD group
* WNT1 group -> FZD2 group
* GSK3B -| MYC (phosphorylation)

Genes
* WNT2B (117014521): protein Wnt-2b [K00182]
* WNT2 (117018023): protein Wnt-2 [K00182]
* WNT3 (117012677): proto-oncogene Wnt-3 isoform X1 [K00312]
* WNT3A (117016493): protein Wnt-3a [K00312]
* WNT4 (117027735): protein Wnt-4 isoform X1 [K00408]
* WNT5B (117028968): protein Wnt-5b isoform X1 [K00444]
* WNT5A (117037227): protein Wnt-5a isoform X1 [K00444]
* WNT6 (117025515): protein Wnt-6 [K00445]
* WNT7B (117028089): LOW QUALITY PROTEIN: protein Wnt-7b [K00572]
* WNT7A (117037159): protein Wnt-7a [K00572]
* WNT8A (117016938): protein Wnt-8a isoform X1 [K00714]
* WNT8B (117036140): protein Wnt-8b [K00714]
* PIK3CD (117027443): phosphatidylinositol 4,5-bisphosphate 3-kinase catalytic subunit delta isoform isoform X1 [K00922; EC 2.7.1.153]
* PIK3CA (117035064): phosphatidylinositol 4,5-bisphosphate 3-kinase catalytic subunit alpha isoform [K00922; EC 2.7.1.153]
* PIK3CB (117037029): phosphatidylinositol 4,5-bisphosphate 3-kinase catalytic subunit beta isoform [K00922; EC 2.7.1.153]
* WNT9B (117013580): protein Wnt-9b [K01064]
* WNT9A (117016490): protein Wnt-9a isoform X1 [K01064]
* WNT10A (117025971): protein Wnt-10a [K01357]
* WNT10B (117028646): protein Wnt-10b [K01357]
* WNT11 (117029800): protein Wnt-11 [K01384]
* WNT16 (117018171): protein Wnt-16 [K01558]
* APC (117024772): adenomatous polyposis coli protein isoform X1 [K02085]
* APC2 (117037610): adenomatous polyposis coli protein 2 isoform X1 [K02085]
* CTNNB1 (117036790): catenin beta-1 [K02105]
* AXIN1 (117019614): axin-1 isoform X1 [K02157]
* FZD2 (117012665): frizzled-2 [K02235]
* FZD3 (117038134): frizzled-3 isoform X1 [K02329]
* DVL2 (117012844): segment polarity protein dishevelled homolog DVL-2 isoform X1 [K02353]
* DVL1 (117026749): segment polarity protein dishevelled homolog DVL-1 isoform X1 [K02353]
* DVL3 (117037434): segment polarity protein dishevelled homolog DVL-3 isoform X1 [K02353]
* FZD4 (117030191): frizzled-4 [K02354]
* FZD8 (117022457): frizzled-8 [K02375]
* FZD5 (117025650): frizzled-5 [K02375]
* FZD6 (117034048): frizzled-6 [K02376]
* FZD1 (117012412): frizzled-1 [K02432]
* FZD7 (117026052): frizzled-7 [K02432]
* TCF7 (117017071): transcription factor 7 [K02620]
* PIK3R1 (117024531): phosphatidylinositol 3-kinase regulatory subunit alpha isoform X1 [K02649]
* PIK3R3 (117027160): phosphoinositide-3-kinase regulatory subunit alpha/beta/delta [K02649]
* PIK3R2 (117038261): phosphatidylinositol 3-kinase regulatory subunit beta isoform X1 [K02649]
* 117013636: GTPase HRas-like [K02833]
* HRAS (117029835): LOW QUALITY PROTEIN: GTPase HRas [K02833]
* FZD10 (117017256): frizzled-10 [K02842]
* FZD9 (117024449): frizzled-9 isoform X1 [K02842]
* GSK3B (117033539): glycogen synthase kinase-3 beta isoform X1 [K03083; EC 2.7.11.26]
* WNT1 (117029017): proto-oncogene Wnt-1 [K03209]
* FGFR1 (117021283): fibroblast growth factor receptor 1 isoform X1 [K04362; EC 2.7.10.1]
* GRB2 (117013296): growth factor receptor-bound protein 2 [K04364]
* RAF1 (117037259): RAF proto-oncogene serine/threonine-protein kinase isoform X1 [K04366; EC 2.7.11.1]
* MAP2K1 (117022968): dual specificity mitogen-activated protein kinase kinase 1 [K04368; EC 2.7.12.2]
* MAP2K2 (117037633): dual specificity mitogen-activated protein kinase kinase 2 [K04369; EC 2.7.12.2]
* MAPK1 (117017296): mitogen-activated protein kinase 1 [K04371; EC 2.7.11.24]
* MYC (117034063): myc proto-oncogene protein [K04377]
* AXIN2 (117013344): axin-2 isoform X1 [K04385]
* MAPK14 (117016461): mitogen-activated protein kinase 14 isoform X1 [K04441; EC 2.7.11.24]
* MAPK13 (117020595): mitogen-activated protein kinase 13 [K04441; EC 2.7.11.24]
* MAPK11 (117029085): mitogen-activated protein kinase 11 isoform X1 [K04441; EC 2.7.11.24]
* MAPK12 (117029232): mitogen-activated protein kinase 12 isoform X1 [K04441; EC 2.7.11.24]
* JAK2 (117031937): tyrosine-protein kinase JAK2 [K04447; EC 2.7.10.2]
* AKT3 (117018458): RAC-gamma serine/threonine-protein kinase isoform X1 [K04456; EC 2.7.11.1]
* AKT1 (117023560): RAC-alpha serine/threonine-protein kinase isoform X1 [K04456; EC 2.7.11.1]
* AKT2 (117035083): RAC-beta serine/threonine-protein kinase [K04456; EC 2.7.11.1]
* SMAD2 (117011743): mothers against decapentaplegic homolog 2 isoform X1 [K04500]
* SMAD4 (117011826): mothers against decapentaplegic homolog 4 [K04501]
* BMP4 (117024157): bone morphogenetic protein 4 [K04662]
* NODAL (117036400): nodal homolog [K04666]
* INHBA (117012120): inhibin beta A chain [K04667]
* 117018681: left-right determination factor 2-like [K04668]
* 117018682: left-right determination factor 2-like [K04668]
* ACVR2A (117025927): activin receptor type-2A isoform X1 [K04670; EC 2.7.11.30]
* BMPR2 (117025507): bone morphogenetic protein receptor type-2 [K04671; EC 2.7.11.30]
* BMPR1A (117036084): bone morphogenetic protein receptor type-1A [K04673; EC 2.7.11.30]
* ACVR1 (117026159): activin receptor type-1 [K04675; EC 2.7.11.30]
* SMAD1 (117038270): mothers against decapentaplegic homolog 1 [K04676]
* ID1 (117016339): DNA-binding protein inhibitor ID-1 [K04680]
* STAT3 (117013100): signal transducer and activator of transcription 3 isoform X1 [K04692]
* LIFR (117024701): leukemia inhibitory factor receptor [K05058]
* IL6ST (117024735): interleukin-6 receptor subunit beta isoform X1 [K05060]
* IGF1R (117018797): insulin-like growth factor 1 receptor [K05087; EC 2.7.10.1]
* FGFR2 (117035827): fibroblast growth factor receptor 2 isoform X1 [K05093; EC 2.7.10.1]
* FGFR3 (117022243): fibroblast growth factor receptor 3 isoform X1 [K05094; EC 2.7.10.1]
* FGFR4 (117017069): fibroblast growth factor receptor 4 [K05095; EC 2.7.10.1]
* LIF (117017255): leukemia inhibitory factor isoform X1 [K05419]
* IGF1 (117028523): insulin-like growth factor I isoform X1 [K05459]
* KRAS (117028978): GTPase KRas isoform X1 [K07827]
* NRAS (117014672): GTPase NRas [K07828]
* ONECUT1 (117023878): one cut domain, family member 1 (hepatocyte nuclear factor 6) [K08026]
* PAX6 (117030122): paired box protein 6 [K08031]
* ESRRB (117024201): estrogen-related receptor beta [K08553]
* TCF3 (117037572): transcription factor E2-alpha [K09063]
* HAND1 (117016798): heart-and neural crest derivatives-expressed protein 1 [K09071]
* NEUROG1 (117016986): neurogenin 1 [K09081]
* REST (117022365): RE1-silencing transcription factor [K09222]
* HOXA1 (117012144): homeobox protein HoxA/B/D1 [K09301]
* HOXB1 (117013692): homeobox protein HoxA/B/D1 [K09301]
* HOXD1 (117025994): homeobox protein HoxA/B/D1 [K09301]
* OTX1 (117033072): homeobox protein OTX1 [K09326]
* HESX1 (117036669): homeobox protein expressed in ES cells 1 [K09354]
* ISL1 (117024468): insulin gene enhancer protein ISL-1 [K09370]
* ZFHX3 (117034319): zinc finger homeobox protein 3 [K09378]
* NANOG (117029476): homeobox protein Nanog [K10164]
* 117032836: homeobox protein Nanog [K10164]
* TBX3 (117017563): T-box protein 3 [K10177]
* RIF1 (117025714): telomere-associated protein RIF1 [K11138]
* JAK1 (117026596): tyrosine-protein kinase JAK1 [K11217; EC 2.7.10.2]
* JAK3 (117038244): tyrosine-protein kinase JAK3 isoform X1 [K11218; EC 2.7.10.2]
* KAT6A (117021080): histone acetyltransferase KAT6A isoform X1 [K11305; EC 2.3.1.48]
* SETDB1 (117014537): histone-lysine N-methyltransferase SETDB1 isoform X1 [K11421; EC 2.1.1.366]
* BMI1 (117019167): polycomb complex protein BMI-1 [K11459]
* PCGF2 (117013341): polycomb group RING finger protein 2 isoform X1 [K11460]
* PCGF6 (117035724): polycomb group RING finger protein 6 [K11470]
* JARID2 (117027662): protein Jumonji isoform X1 [K11478]
* PCGF1 (117033098): polycomb group RING finger protein 1 isoform X1 [K11487]
* PCGF3 (117021888): polycomb group RING finger protein 3 isoform X1 [K11488]
* PCGF5 (117035986): polycomb group RING finger protein 5 isoform X1 [K11489]
* ACVR1B (117028582): activin receptor type-1B [K13567; EC 2.7.11.30]
* ACVR1C (117025450): activin receptor type-1C [K13568; EC 2.7.11.30]
* BMPR1B (117022555): bone morphogenetic protein receptor type-1B isoform X1 [K13578; EC 2.7.11.30]
* ACVR2B (117037311): activin receptor type-2B isoform X1 [K13596; EC 2.7.11.30]
* SMARCAD1 (117022284): SWI/SNF-related matrix-associated actin-dependent regulator of chromatin subfamily A containing DEAD/H box 1 isoform X1 [K14439; EC 5.6.2.-]
* MEIS1 (117032915): homeobox protein Meis1 [K15613]
* SMAD5 (117016717): mothers against decapentaplegic homolog 5 [K16790]
* SMAD9 (117021536): mothers against decapentaplegic homolog 9 isoform X1 [K16791]
* SOX2 (117037579): transcription factor SOX2 (SOX group B) [K16796]
* 117016937: DNA-binding protein inhibitor ID2 [K17693]
* ID2 (117033448): DNA-binding protein inhibitor ID-2 [K17693]
* ID3 (117026518): DNA-binding protein inhibitor ID-3 [K17694]
* ID4 (117027538): DNA-binding protein inhibitor ID-4 [K17695]
* KLF4 (117032340): krueppel-like factor 4 [K17846]
* MYF5 (117029207): myogenic factor 5 [K18484]
* ZIC3 (117024754): zinc finger protein ZIC 3 [K18487]
* DLX5 (117012102): homeobox protein DLX5 [K18489]
* RHOXF2B (117035964): homeobox protein ESX1 [K18491]
* ESX1 (117037130): homeobox protein ESX1 [K18491]
* LHX5 (117017224): LIM homeobox protein 5 [K18493]
* FGF2 (117037862): LOW QUALITY PROTEIN: fibroblast growth factor 2 [K18497]
* DUSP9 (117025347): dual specificity protein phosphatase 9 [K18498; EC 3.1.3.16, 3.1.3.48]
* SKIL (117038689): ski-like protein [K18499]
* INHBB (117025950): inhibin beta B chain [K22687]
* INHBC (117028064): inhibin beta C chain [K22688]
* INHBE (117028097): inhibin beta E chain [K22689]
* SMAD3 (117023095): mothers against decapentaplegic homolog 3 isoform X1 [K23605]
